UDP-N-acetyl-alpha-D-glucosamine biosynthesis in Aspergillus chevalieri

Class: Nucleotide-sugar biosynthesis. Proteins placed by automatic annotation (unreviewed entries).

Sub-pathway: N-acetyl-alpha-D-glucosamine 1-phosphate from alpha-D-glucosamine 6-phosphate (route I)
Step 1 of 2: glucosamine-phosphate N-acetyltransferase (EC 2.3.1.4). Genes: GNA1 (ACHE_50838A, A0A7R7VRS7)
  D-glucosamine 6-phosphate + acetyl-CoA = N-acetyl-D-glucosamine 6-phosphate + CoA + H(+) [RHEA:10292]
Step 2 of 2: phosphoacetylglucosamine mutase (EC 5.4.2.3). Genes: PCM1 (ACHE_11082A, A0A7R7VF69)
  N-acetyl-alpha-D-glucosamine 1-phosphate = N-acetyl-D-glucosamine 6-phosphate [RHEA:23804]

Sub-pathway: alpha-D-glucosamine 6-phosphate from D-fructose 6-phosphate
Step 1 of 1: glutamine--fructose-6-phosphate transaminase (isomerizing) (EC 2.6.1.16). Genes: GFA1 (ACHE_20430S, A0A7R7VHT6)
  D-fructose 6-phosphate + L-glutamine = D-glucosamine 6-phosphate + L-glutamate [RHEA:13237]

Not placed at a step:
Other members. Genes: ACHE_30053S (A0A7R7VJX5)
